Malonyl-CoA biosynthesis in Montanilutibacter psychrotolerans

Class: Lipid metabolism. Proteins placed by automatic annotation (unreviewed entries).

Sub-pathway: malonyl-CoA from acetyl-CoA
Step 1 of 1: biotin carboxylase (EC 6.3.4.14). Genes: accC (EER27_15230, A0A3M8SU49)
  N(6)-biotinyl-L-lysyl-[protein] + hydrogencarbonate + ATP = N(6)-carboxybiotinyl-L-lysyl-[protein] + ADP + phosphate + H(+) [RHEA:13501]
Step 1 of 1: acetyl-CoA carboxytransferase (EC 2.1.3.15). Genes: accD (EER27_05260, A0A3M8SWX5), accA (EER27_02800, A0A3M8SYX2)
  N(6)-carboxybiotinyl-L-lysyl-[protein] + acetyl-CoA = N(6)-biotinyl-L-lysyl-[protein] + malonyl-CoA [RHEA:54728]
